# O-Antigen repeat unit biosynthesis - Micrococcus terreus
KEGG pathway mteu00542
Organism: Micrococcus terreus (Prokaryotes > Bacteria > Actinomycetota > Micrococcus)
Projected from a reference pathway through KEGG orthologs, so not all of it need apply to this organism.
Class: Metabolism > Glycan biosynthesis and metabolism

O-antigen is a repetitive glycan polymer synthesized as the most variable part in the lipopolysaccharide (LPS) biosynthesis (map00541). Structural diversity of O-antigen repeat units results from genetic diversity as summarized here for completely sequenced Escherichia coli genomes, many of which are for pathogenic strains.

## Genes
  R3I42_01930: MraY family glycosyltransferase [K02851; EC 2.7.8.33, 2.7.8.35]
